IMP biosynthesis via salvage pathway in Weissella ceti

Class: Purine metabolism. Proteins placed by automatic annotation (unreviewed entries).

Sub-pathway: IMP from hypoxanthine
Step 1 of 1: hypoxanthine phosphoribosyltransferase (EC 2.4.2.8). Genes: WS74_0244 (A0A075TZ35)
  GMP + diphosphate = guanine + 5-phospho-alpha-D-ribose 1-diphosphate [RHEA:25424]
  IMP + diphosphate = hypoxanthine + 5-phospho-alpha-D-ribose 1-diphosphate [RHEA:17973]
